7,8-dihydroneopterin triphosphate biosynthesis in Drosophila albomicans

Class: Cofactor biosynthesis. Proteins placed by automatic annotation (unreviewed entries).

Sub-pathway: 7,8-dihydroneopterin triphosphate from GTP
Step 1 of 1: GTP cyclohydrolase I (EC 3.5.4.16). Genes: LOC117569693 (A0A6P8WT30)
  GTP + H2O = 7,8-dihydroneopterin 3'-triphosphate + formate + H(+) [RHEA:17473]
